Phenylacetate degradation in Pseudoduganella namucuonensis

Class: Aromatic compound metabolism. Proteins placed by automatic annotation (unreviewed entries).

Member: phenylacetate--CoA ligase (EC 6.2.1.30). Genes: SAMN05216552_101391 (A0A1I7JW43)
  2-phenylacetate + ATP + CoA = phenylacetyl-CoA + AMP + diphosphate [RHEA:20956]
